Alanine and aspartate metabolism in Lachnospiraceae nov ERR1204066
Subsystem of AGORA2 Lachnospiraceae nov ERR1204066, a genome-scale metabolic model of Lachnospiraceae nov ERR1204066, version 2.01. It holds 6 reactions and 7 genes.
Reactions are grouped by the subsystem they have in other AGORA2 strains.

reaction | equation | compartment | EC | gene rule | PMID
Alanine Racemase | L-alanine <-> D-alanine | cytoplasm | 5.1.1.1 | ERR1204066.contigs.RAST.CDS.341 | -
D-alanine--D-alanine ligase (EC 6.3.2.4) | 2 D-alanine + ATP -> ADP + D-Alanyl-D-alanine + H+ + phosphate | cytoplasm | 6.3.2.4 | - | -
Argininosuccinate Synthase | L-aspartate + ATP + L-citrulline -> AMP + N(omega)-(L-Arginino)succinate + H+ + Diphosphate | cytoplasm | 6.3.4.5 | ERR1204066.contigs.RAST.CDS.2068 | -
Argininosuccinate Lyase | N(omega)-(L-Arginino)succinate <-> L-arginine + Fumarate | cytoplasm | 4.3.2.1 | ERR1204066.contigs.RAST.CDS.1234 | -
Asparagine Synthase (Glutamine-Hydrolysing) | L-aspartate + ATP + L-glutamine + H2O -> AMP + L-asparagine + L-glutamate + H+ + Diphosphate | cytoplasm | 6.3.5.4 | ERR1204066.contigs.RAST.CDS.886 or ERR1204066.contigs.RAST.CDS.1979 | -
Aspartate Transaminase | 2-Oxoglutarate + L-aspartate <-> L-glutamate + Oxaloacetate | cytoplasm | 2.6.1.1 | ERR1204066.contigs.RAST.CDS.2103 or ERR1204066.contigs.RAST.CDS.2598 | -

Genes: ERR1204066.contigs.RAST.CDS.341, ERR1204066.contigs.RAST.CDS.1234, ERR1204066.contigs.RAST.CDS.2068, ERR1204066.contigs.RAST.CDS.886, ERR1204066.contigs.RAST.CDS.1979, ERR1204066.contigs.RAST.CDS.2103, ERR1204066.contigs.RAST.CDS.2598